# Protein homeostasis > ubiquitin-proteasome system > N-degron pathways > Pro/N-degron pathway > GID ubiquitination complex > N-recognin component GID4/GID10

Organism: Lotus japonicus
Source: MapMan bin assignment (PLAZA 5.0)

Genes assigned to this bin (1):
- Lj3g0008944

Identifier: 19.2.1.3.1.4
Parent bin: Protein homeostasis > ubiquitin-proteasome system > N-degron pathways > Pro/N-degron pathway > GID ubiquitination complex
